Organism: Drosophila willistoni. Proteins placed by automatic annotation (unreviewed entries).

Other members. Genes: Dwil\GK16974 (Dwil_GK16974, B4MLG8)

Pathway: sulfate assimilation (sulfur metabolism) in Drosophila willistoni.
